Organism: Marinomonas aquimarina. Proteins placed by automatic annotation (unreviewed entries).

Sub-pathway: 3,4-dihydroxybenzoate from 3-dehydroquinate
Step 2 of 2: 3-dehydroshikimate dehydratase (EC 4.2.1.118). Genes: hpd_1 (MAQ5080_00835, A0A1A8T7S6)
  3-dehydroshikimate = 3,4-dihydroxybenzoate + H2O [RHEA:24848]

Pathway: 3,4-dihydroxybenzoate biosynthesis (aromatic compound metabolism) in Marinomonas aquimarina.
